# Cobalamin transport and metabolism - Bacteroides intestinalis
KEGG pathway bis04980
Organism: Bacteroides intestinalis (Prokaryotes > Bacteria > Bacteroidota > Bacteroides)
Genes are placed on KEGG's reference pathway by orthology. The organism may not use every step.
Class: Organismal Systems > Digestive system

Interactions and regulation (reference wiring, genes placed by orthology):
DXK01_007495 [MMAB]/DXK01_017255 [MMAB] activates Cob(II)alamin by binding.
Cobamide coenzyme activates scpA/mutA.
Cobamide coenzyme binds meaB.
meaB binds scpA/mutA.

Genes:
DXK01_007495: cob(I)yrinic acid a,c-diamide adenosyltransferase [K00798; EC 2.5.1.17]
DXK01_017255: cob(I)yrinic acid a,c-diamide adenosyltransferase [K00798; EC 2.5.1.17]
meaB (DXK01_009575): methylmalonyl Co-A mutase-associated GTPase MeaB [K07588; EC 3.6.5.-]
scpA (DXK01_000010): methylmalonyl-CoA mutase [K01847; EC 5.4.99.2]
mutA (DXK01_000015): methylmalonyl-CoA mutase small subunit [K01847; EC 5.4.99.2]
metH (DXK01_020145): methionine synthase [K00548; EC 2.1.1.13]
